Organism: Photobacterium jeanii. Proteins placed by automatic annotation (unreviewed entries).

Sub-pathway: IMP from hypoxanthine
Step 1 of 1: hypoxanthine phosphoribosyltransferase (EC 2.4.2.8). Genes: A3K86_10605 (A0A178KHK9)
  IMP + diphosphate = hypoxanthine + 5-phospho-alpha-D-ribose 1-diphosphate [RHEA:17973]
  GMP + diphosphate = guanine + 5-phospho-alpha-D-ribose 1-diphosphate [RHEA:25424]

Sub-pathway: IMP from inosine
Step 1 of 1: inosine kinase (EC 2.7.1.73). Genes: gsk (A3K86_03785, A0A178KL50), gsk (A3K86_06430, A0A178KMV4)
  guanosine + ATP = GMP + ADP + H(+) [RHEA:27710]
  inosine + ATP = IMP + ADP + H(+) [RHEA:21140]

Pathway: IMP biosynthesis via salvage pathway (purine metabolism) in Photobacterium jeanii.
